Pathway: Tryptophan metabolism - Phnomibacter ginsenosidimutans
KEGG pathway fls00380
Organism: Phnomibacter ginsenosidimutans (Prokaryotes > Bacteria > Bacteroidota > Phnomibacter)
Genes are placed on KEGG's reference pathway by orthology. The organism may not use every step.
Only part of this genome's gene assignments is listed here.
Class: Metabolism > Amino acid metabolism

Reactions
* L-Tryptophan => L-Formylkynurenine. L-Tryptophan + Oxygen <=> L-Formylkynurenine (R00678, EC 1.13.11.11). Catalysed by tryptophan 2,3-dioxygenase: GLV81_11650.
* 3-Hydroxy-L-kynurenine => 3-Hydroxyanthranilate. 3-Hydroxy-L-kynurenine + H2O <=> 3-Hydroxyanthranilate + L-Alanine (R02668, EC 3.7.1.3). Catalysed by kynureninase: kynU (GLV81_09680).
* 3-Hydroxyanthranilate => Cinnavalininate. 2 3-Hydroxyanthranilate + 4 Oxygen <=> Cinnavalininate + 2 Superoxide + 2 Hydrogen peroxide + 2 H+ (R02670, EC 1.11.1.21). Catalysed by catalase-peroxidase: katG (GLV81_07555).
* Indole-3-acetaldehyde => Indole-3-acetate. Indole-3-acetaldehyde + NAD+ + H2O <=> Indole-3-acetate + NADH + H+ (R02678, EC 1.2.1.3). Catalysed by aldehyde dehydrogenase (NAD+): GLV81_18155.
* (Indol-3-yl)acetamide => Indole-3-acetate. (Indol-3-yl)acetamide + H2O <=> Indole-3-acetate + Ammonia (R03096, EC 3.5.1.4). Catalysed by amidase: GLV81_03125.
* L-Formylkynurenine => Formylanthranilate. L-Formylkynurenine + H2O <=> Formylanthranilate + L-Alanine (R03936, EC 3.7.1.3). Catalysed by kynureninase: kynU.
* L-Kynurenine => Anthranilate. L-Kynurenine + H2O <=> Anthranilate + L-Alanine (R00987, EC 3.7.1.3). Catalysed by kynureninase: kynU.
* 2-Oxoadipate => Glutaryl-CoA. 2-Oxoadipate + CoA + NAD+ <=> Glutaryl-CoA + CO2 + NADH + H+ (R01933, EC 1.2.1.-). Catalysed by 2-oxoglutarate dehydrogenase E2 component (dihydrolipoamide succinyltransferase): GLV81_11880.
* Glutaryl-CoA => Crotonoyl-CoA. Glutaryl-CoA + Electron-transferring flavoprotein <=> Crotonoyl-CoA + Reduced electron-transferring flavoprotein + CO2 (R02488, EC 1.3.8.6). Catalysed by glutaryl-CoA dehydrogenase: GLV81_06095.
* Acetoacetyl-CoA => Acetyl-CoA. 2 Acetyl-CoA <=> CoA + Acetoacetyl-CoA (R00238, EC 2.3.1.9). Catalysed by acetyl-CoA C-acetyltransferase: GLV81_13490.
* 5-Hydroxyindoleacetaldehyde => 5-Hydroxyindoleacetate. 5-Hydroxyindoleacetaldehyde + NAD+ + H2O <=> 5-Hydroxyindoleacetate + H+ + NADH (R04903, EC 1.2.1.3). Catalysed by aldehyde dehydrogenase (NAD+): GLV81_18155.
